Sulfur metabolism in Galemys pyrenaicus

Class: Energy metabolism. Proteins placed by automatic annotation (unreviewed entries).

Member: sulfite oxidase (EC 1.8.3.1). Genes: J0S82_003404 (A0A8J5ZY96)
  sulfite + O2 + H2O = sulfate + H2O2 [RHEA:24600]
